Organism: Commensalibacter melissae. Proteins placed by automatic annotation (unreviewed entries).

Sub-pathway: GMP from XMP (L-Gln route)
Step 1 of 1: GMP synthase (glutamine-hydrolyzing) (EC 6.3.5.2). Genes: guaA (DK869_02700, A0A318MZ02)
  XMP + L-glutamine + ATP + H2O = GMP + L-glutamate + AMP + diphosphate + 2 H(+) [RHEA:11680]

Pathway: GMP biosynthesis (purine metabolism) in Commensalibacter melissae.
